# RNA biosynthesis > RNA polymerase II-dependent transcription > transcription elongation > ELONGATOR transcription elongation complex > component ELP3

Organism: Eucalyptus grandis
Source: MapMan bin assignment (PLAZA 5.0)

Genes assigned to this bin (2):
- Eucgr.L01338
- LOC104417155 (elongator complex protein 3)

Identifier: 15.3.5.2.3
Parent bin: RNA biosynthesis > RNA polymerase II-dependent transcription > transcription elongation > ELONGATOR transcription elongation complex
